Purine biosynthesis in Wolbachia wRi

Genome GCF_000022285.1 (Alphaproteobacteria); 15 of 20 orthologous groups present.

- PurF, Glutamine phosphoribosylpyrophosphate amidotransferase (COG0034; EC 2.4.2.14): WRI_RS06430 (WP_006280126.1, 461 aa)
- PurD, Phosphoribosylamine-glycine ligase (COG0151; EC 6.3.4.13): WRI_RS00140 (WP_012673043.1, 423 aa)
- PurN, Folate-dependent phosphoribosylglycinamide formyltransferase (COG0299; EC 2.1.2.2): WRI_RS03025 (WP_012673208.1, 188 aa)
- PurL1, Phosphoribosylformylglycinamidine (FGAM) synthase, synthetase domain (COG0046; EC 6.3.5.3): WRI_RS04380 (WP_012673296.1, 987 aa)
- PurL2, Phosphoribosylformylglycinamidine (FGAM) synthase, glutamine amidotransferase domain (COG0047; EC 6.3.5.3): WRI_RS04900 (WP_006280324.1, 265 aa)
- PurM, Phosphoribosylaminoimidazole (AIR) synthetase (COG0150; EC 6.3.3.1): WRI_RS04930 (WP_007549277.1, 345 aa)
- PurK, Phosphoribosylaminoimidazole carboxylase (NCAIR synthetase) (COG0026; EC 6.3.4.18): WRI_RS05005 (WP_007549063.1, 354 aa)
- PurE, Phosphoribosylcarboxyaminoimidazole (NCAIR) mutase (COG0041; EC 5.4.99.18): WRI_RS06685 (WP_006280351.1, 163 aa)
- PurC, Phosphoribosylaminoimidazole-succinocarboxamide (SAICAR) synthase (COG0152; EC 6.3.2.6): WRI_RS04925 (WP_007549278.1, 240 aa)
- PurB, Adenylosuccinate lyase (COG0015; EC 4.3.2.2): WRI_RS03130 (WP_012673216.1, 430 aa)
- PurH, Phosphoribosylaminoimidazolecarboxamide formyltransferase (AICAR transformylase) (COG0138; EC 2.1.2.3): WRI_RS04160 (WP_007548605.1, 503 aa)
- PurA, Adenylosuccinate synthase (COG0104; EC 6.3.4.4): WRI_RS02230 (WP_006280265.1, 425 aa)
- GuaB, IMP dehydrogenase/GMP reductase (COG0516; EC 1.1.1.205): WRI_RS00810 (WP_012673077.1, 497 aa)
- GuaA1, GMP synthase, glutamine amidotransferase domain (COG0518; EC 6.3.5.2): WRI_RS00895 (WP_010962427.1, 520 aa)
- GuaA2, GMP synthase, PP-ATPase domain/subunit (COG0519; EC 6.3.5.2): WRI_RS00895 (WP_010962427.1, 520 aa)
Not found in this genome: PurT (COG0027), PurU (COG0788), PurS (COG1828), PurP (COG1759), PurO (COG3363)
